One subsystem of AGORA2 Hydrotalea flava isolate 2, a genome-scale metabolic model of Hydrotalea flava isolate 2, version 2.01: 13 reactions and 5 genes.
Reactions are grouped by the subsystem they have in other AGORA2 strains.

1. succinate dehyrdogenase, EC 1.3.99.1
   FADH2 + Ubiquinone-8 <=> FAD + Ubiquinol-8  (cytoplasm)
   Genes: BC379_RS06505 and BC379_RS06500
   MetaNetX MNXR84240

2. aconitase (half-reaction A, Citrate hydro-lyase), EC 4.2.1.3
   Citrate <=> cis-Aconitate + H2O  (cytoplasm)
   Genes: unknown gene and BC379_RS06175
   MetaNetX MNXR443

3. aconitase (half-reaction B, Isocitrate hydro-lyase), EC 4.2.1.3
   cis-Aconitate + H2O <=> Isocitrate  (cytoplasm)
   Genes: unknown gene and BC379_RS06175
   MetaNetX MNXR30609

4. Isocitrate Dehydrogenase (NADP), EC 1.1.1.42
   Isocitrate + NADP+ => 2-Oxoglutarate + CO2 + NADPH  (cytoplasm)

5. citrate synthase, EC 2.3.3.1, 2.3.3.16, 2.3.3.3
   Acetyl-CoA + H2O + Oxaloacetate => Citrate + CoA + H+  (cytoplasm)

6. Oxaloacetate synthase, reversible, EC 2.3.3.1, 2.3.3.3, 4.1.3.7
   Citrate + CoA + H+ <=> Acetyl-CoA + H2O + Oxaloacetate  (cytoplasm)
   Genes: BC379_RS01575
   MetaNetX MNXR1298

7. Malate Dehydrogenase, EC 1.1.1.299, 1.1.1.37
   L-malate + NAD+ <=> H+ + NADH + Oxaloacetate  (cytoplasm)
   Genes: BC379_RS03625
   Rhea 21435; KEGG R00342; MetaNetX MNXR101439

8. fumarate reductase, EC 1.3.99.1
   Fumarate + Menaquinol 8 => Menaquinone 8 + Succinate  (cytoplasm)
   Genes: BC379_RS06505 or (BC379_RS06505 and BC379_RS06500)
   MetaNetX MNXR26704

9. succinate dehydrogenase, EC 1.3.5.2
   FAD + Succinate <=> FADH2 + Fumarate  (cytoplasm)
   Genes: BC379_RS06505 and BC379_RS06500 and unknown gene
   MetaNetX MNXR82874

10. fumarate reductase, EC 1.3.99.1
   2-Demethylmenaquinol 8 + Fumarate => 2-Demethylmenaquinone 8 + Succinate  (cytoplasm)
   Genes: BC379_RS06505 or (BC379_RS06505 and BC379_RS06500)
   MetaNetX MNXR69006

11. succinate dehydrogenase (irreversible), EC 1.3.5.2
   Ubiquinone-8 + Succinate => Fumarate + Ubiquinol-8  (cytoplasm)
   Genes: BC379_RS06505 or (BC379_RS06505 and BC379_RS06500)
   MetaNetX MNXR69008

12. fumarate reductase, EC 1.3.99.1
   Fumarate + Ubiquinol-8 => Ubiquinone-8 + Succinate  (cytoplasm)

13. Fumarase, EC 4.2.1.2
   Fumarate + H2O <=> L-malate  (cytoplasm)
   Rhea 12463; KEGG R01082; MetaNetX MNXR99705

Genes: BC379_RS06175, BC379_RS06505, BC379_RS06500, BC379_RS03625, BC379_RS01575

Subsystem: Citric acid cycle